Propanoate metabolism in Pseudooceanicola atlanticus 22II s11g
Subsystem of EMBL GEMs Pseudooceanicola atlanticus 22II s11g, a genome-scale metabolic model of Pseudooceanicola atlanticus 22II s11g. It holds 3 reactions and 3 genes.
The model file names no subsystems; reactions are grouped by the subsystem or pathway that their identifiers have in BiGG, VMH, KEGG or MetaCyc, so a group may be only a fragment of its pathway.

- ATP + CoA + Propionate (n-C3:0) → AMP + Propanoyl-CoA + Diphosphate in the cytosol. Acetyl-CoA synthase (propionate) (EC 6.2.1.17), encoded by prpE or WP_081979558.1.
- ATP + Bicarbonate + Propanoyl-CoA → ADP + H+ + (S)-Methylmalonyl-CoA + Phosphate in the cytosol. Propionyl-CoA carboxylase (EC 6.4.1.3), encoded by HF937_RS06240.
- CoA + NAD+ + (S)-Methylmalonate semialdehyde → CO2 + NADH + Propanoyl-CoA in the cytosol. (S)-Methylmalonate semialdehyde:NAD+ oxidoreductase (CoA-propanoylating) (EC 1.2.1.27), no gene assigned.

Genes: prpE, WP_081979558.1, HF937_RS06240